Pathway: Tyrosine metabolism - Streptomyces albidoflavus
KEGG pathway salb00350
Organism: Streptomyces albidoflavus (Prokaryotes > Bacteria > Actinomycetota > Streptomyces)
The steps and any description are KEGG's general ones. This genome's genes are matched to them by orthology.
Class: Metabolism > Amino acid metabolism

Tyrosine degradation, tyrosine => homogentisate (module M00044, partly present)
Step 1: L-Tyrosine <=> 3-(4-Hydroxyphenyl)pyruvate. L-Tyrosine + 2-Oxoglutarate <=> 3-(4-Hydroxyphenyl)pyruvate + L-Glutamate (R00734, EC 2.6.1.1, 2.6.1.9). Catalysed by aspartate aminotransferase: XNR_3703; histidinol-phosphate aminotransferase: XNR_2937, XNR_4825, XNR_4967.
Step 2: 3-(4-Hydroxyphenyl)pyruvate => Homogentisate. 3-(4-Hydroxyphenyl)pyruvate + Oxygen <=> Homogentisate + CO2 (R02521, EC 1.13.11.27). Catalysed by 4-hydroxyphenylpyruvate dioxygenase: XNR_1801.
Step 3: Homogentisate => 4-Maleylacetoacetate. Homogentisate + Oxygen <=> 4-Maleylacetoacetate (R02519, EC 1.13.11.5). Catalysed by homogentisate 1,2-dioxygenase: XNR_5112.
Step 4: 4-Maleylacetoacetate => 4-Fumarylacetoacetate. Reaction R03181. No gene is listed for this step.
Step 5: 4-Fumarylacetoacetate => Acetoacetate + Fumarate. Acetoacetate + Fumarate <=> 4-Fumarylacetoacetate + H2O (R01364, EC 3.7.1.2). Catalysed by fumarylacetoacetase: XNR_3645.

Further reactions
- Tyramine => 4-Hydroxyphenylacetaldehyde. Tyramine + H2O + Oxygen <=> 4-Hydroxyphenylacetaldehyde + Ammonia + Hydrogen peroxide (R02382, EC 1.4.3.4). Catalysed by monoamine oxidase: XNR_5488.
- Maleylpyruvate <=> 3-Fumarylpyruvate (R03868, EC 5.2.1.4). Catalysed by maleylpyruvate isomerase: XNR_4911.
- Succinate semialdehyde => Succinate. Succinate semialdehyde + NAD+ + H2O <=> Succinate + NADH + H+ (R00713, EC 1.2.1.16). Catalysed by succinate-semialdehyde dehydrogenase / glutarate-semialdehyde dehydrogenase: XNR_1486, XNR_0307, XNR_4663, XNR_3817.
- Succinate semialdehyde => Succinate. Succinate semialdehyde + NADP+ + H2O <=> Succinate + NADPH + H+ (R00714, EC 1.2.1.16, 1.2.1.79). Catalysed by succinate-semialdehyde dehydrogenase / glutarate-semialdehyde dehydrogenase: XNR_1486, XNR_0307, XNR_4663, XNR_3817.
- Dopamine => 3,4-Dihydroxyphenylacetaldehyde. Dopamine + H2O + Oxygen <=> 3,4-Dihydroxyphenylacetaldehyde + Ammonia + Hydrogen peroxide (R04300, EC 1.4.3.4). Catalysed by monoamine oxidase: XNR_5488.
- 3-Methoxytyramine => 3-Methoxy-4-hydroxyphenylacetaldehyde. 3-Methoxytyramine + H2O + Oxygen <=> 3-Methoxy-4-hydroxyphenylacetaldehyde + Hydrogen peroxide + Ammonia (R04890, EC 1.4.3.4). Catalysed by monoamine oxidase: XNR_5488.
- L-Noradrenaline => 3,4-Dihydroxymandelaldehyde. L-Noradrenaline + H2O + Oxygen <=> 3,4-Dihydroxymandelaldehyde + Ammonia + Hydrogen peroxide (R02532, EC 1.4.3.4). Catalysed by monoamine oxidase: XNR_5488.
- L-Normetanephrine => 3-Methoxy-4-hydroxyphenylglycolaldehyde. L-Normetanephrine + H2O + Oxygen <=> 3-Methoxy-4-hydroxyphenylglycolaldehyde + Ammonia + Hydrogen peroxide (R04893, EC 1.4.3.4). Catalysed by monoamine oxidase: XNR_5488.
- L-Adrenaline => 3,4-Dihydroxymandelaldehyde. L-Adrenaline + H2O + Oxygen <=> 3,4-Dihydroxymandelaldehyde + Methylamine + Hydrogen peroxide (R02919, EC 1.4.3.4). Catalysed by monoamine oxidase: XNR_5488.
- L-Metanephrine => 3-Methoxy-4-hydroxyphenylglycolaldehyde. L-Metanephrine + H2O + Oxygen <=> 3-Methoxy-4-hydroxyphenylglycolaldehyde + Hydrogen peroxide + Methylamine (R04894, EC 1.4.3.4). Catalysed by monoamine oxidase: XNR_5488.
- 3,4-Dihydroxyphenylethyleneglycol <=> 3,4-Dihydroxymandelaldehyde. 3,4-Dihydroxyphenylethyleneglycol + NAD+ <=> 3,4-Dihydroxymandelaldehyde + NADH + H+ (R04880, EC 1.1.1.1). Catalysed by S-(hydroxymethyl)glutathione dehydrogenase / alcohol dehydrogenase: XNR_5118; alcohol dehydrogenase, propanol-preferring: XNR_3104, XNR_5704, XNR_5598.
